Cell cycle organisation > mitosis and meiosis > chromatin condensation > condensin II complex > component CAP-H2
Malus domestica, MapMan bin assignment (PLAZA 5.0)

Identifier: 13.3.1.3.3
Parent bin: Cell cycle organisation > mitosis and meiosis > chromatin condensation > condensin II complex

Genes assigned to this bin (2):
- MD13G1164900
- MD16G1164600
